Organism: Lonicera japonica
Source: MapMan bin assignment (PLAZA 5.0)

Phosphometabolite transporter (10):
Lj1A1201T79, Lj1A869G53, Lj2A271T35, Lj2C596T3, Lj6A780T48, Lj7C595T16, Lj7P559T52, Lj8C124T8, Lj8P167T28, Lj9C447T2

Nucleotide sugar transporter (8):
Lj1A808T27, Lj1A9G43, Lj6C700T8, Lj7P630T36, Lj7P720T47, Lj8A141G34, Lj8C718T0, Lju3824A0T32

Nucleotide sugar transporter (8):
Lj1A1126G55, Lj1A1127G48, Lj1C949T3, Lj2A203T55, Lj2A387T45, Lj2A82T22, Lj3A957T38, Lj8A73G47

Phosphometabolite transporter (2):
Lj4A623G14, Lj7C339G13

Nucleotide sugar transporter (6):
Lj5A169T94, Lj2A1024G55, Lj7A382T69, Lj9A409G92, Lj2A568G44, Lj4C861G5

Nucleotide sugar transporter (6):
Lj2A1079G32, Lj9P174T15, Lj9P160T6, Lj4C842T16, Lj7P637T25, Lj1P979T26

Nucleotide sugar transporter (7):
Lj9A576T41, Lj3A1041T80, Lj1A161T61, Lj8C238T10, Lj6A792T38, Lj2C1051T6, Lj7A522T31

Nucleotide sugar transporter (2):
Lj3A231G6, Lj6C60G7

Nucleotide sugar transporter (3):
Lj9C592G6, Lj7A503T49, Lj9A408T81

Nucleotide sugar transporter (3):
Lj7A428T29 Lj8A479G58 Lj8C450G4

Nucleotide sugar transporter (1):
Lj4A891G48

MapMan bin: Solute transport > carrier-mediated transport > DMT superfamily > NST-TPT group
Identifier: 24.2.1.1
Parent bin: Solute transport > carrier-mediated transport > DMT superfamily
Child terms with annotated genes: Solute transport > carrier-mediated transport > DMT superfamily > NST-TPT group > phosphometabolite transporter (TPT/PPT/GPT/XPT) (10); Solute transport > carrier-mediated transport > DMT superfamily > NST-TPT group > nucleotide sugar transporter (UAfT) (8); Solute transport > carrier-mediated transport > DMT superfamily > NST-TPT group > nucleotide sugar transporter (UUAT) (8); Solute transport > carrier-mediated transport > DMT superfamily > NST-TPT group > phosphometabolite transporter (KVAG) (2); Solute transport > carrier-mediated transport > DMT superfamily > NST-TPT group > nucleotide sugar transporter (URGT/UXT) (6); Solute transport > carrier-mediated transport > DMT superfamily > NST-TPT group > nucleotide sugar transporter (GONST1/2/3/4) (6); Solute transport > carrier-mediated transport > DMT superfamily > NST-TPT group > nucleotide sugar transporter (UTR1/5) (7); Solute transport > carrier-mediated transport > DMT superfamily > NST-TPT group > nucleotide sugar transporter (UTR6) (2); Solute transport > carrier-mediated transport > DMT superfamily > NST-TPT group > nucleotide sugar transporter (CSTLP) (3); Solute transport > carrier-mediated transport > DMT superfamily > NST-TPT group > nucleotide sugar transporter (UTR7) (3); Solute transport > carrier-mediated transport > DMT superfamily > NST-TPT group > nucleotide sugar transporter (ROCK) (1)
